Alanine, aspartate and glutamate metabolism - Cuculus canorus (common cuckoo)
KEGG pathway cuca00250
Organism: Cuculus canorus (common cuckoo) (Eukaryotes > Animals > Birds > other Neoaves)
The steps and any description are KEGG's general ones. This genome's genes are matched to them by orthology.
Class: Metabolism > Amino acid metabolism

GABA (gamma-Aminobutyrate) shunt (module M00027, complete in this genome):
(1) L-Glutamate => 4-Aminobutanoate. L-Glutamate <=> 4-Aminobutanoate + CO2 (R00261, EC 4.1.1.15). Catalysed by glutamate decarboxylase: GAD1 (104054556), GAD2 (104066684).
(2) 4-Aminobutanoate <=> Succinate semialdehyde. 4-Aminobutanoate + 2-Oxoglutarate <=> Succinate semialdehyde + L-Glutamate (R01648, EC 2.6.1.19). Catalysed by 4-aminobutyrate aminotransferase / (S)-3-amino-2-methylpropionate transaminase: ABAT (104056328).
(3) Succinate semialdehyde => Succinate. Succinate semialdehyde + NAD+ + H2O <=> Succinate + NADH + H+ (R00713, EC 1.2.1.24). Catalysed by succinate-semialdehyde dehydrogenase: ALDH5A1 (104062175).

Further reactions:
* L-Glutamate <=> Ammonia + 2-Oxoglutarate. L-Glutamate + NAD+ + H2O <=> 2-Oxoglutarate + Ammonia + NADH + H+ (R00243, EC 1.4.1.3). Catalysed by glutamate dehydrogenase (NAD(P)+): GLUD1 (104065080), 128853617.
* L-Glutamate <=> Ammonia + 2-Oxoglutarate. L-Glutamate + NADP+ + H2O <=> 2-Oxoglutarate + Ammonia + NADPH + H+ (R00248, EC 1.4.1.3). Catalysed by glutamate dehydrogenase (NAD(P)+): GLUD1, 128853617.
* L-Glutamate => L-Glutamine. ATP + L-Glutamate + Ammonia <=> ADP + Orthophosphate + L-Glutamine (R00253, EC 6.3.1.2). Catalysed by glutamine synthetase: 104055876, GLUL (104058145).
* L-Glutamine => Ammonia + L-Glutamate. L-Glutamine + H2O <=> L-Glutamate + Ammonia (R00256, EC 3.5.1.2, 6.3.5.5). Catalysed by glutaminase: GLS (104058339); carbamoyl-phosphate synthase / aspartate carbamoyltransferase / dihydroorotase: CAD (104068795).
* Ammonia => Carbamoyl phosphate. 2 ATP + Ammonia + CO2 + H2O <=> 2 ADP + Orthophosphate + Carbamoyl phosphate (R00149, EC 6.3.4.16). Catalysed by carbamoyl-phosphate synthase (ammonia): CPS1 (104064581).
* L-Glutamine => Carbamoyl phosphate. 2 ATP + L-Glutamine + HCO3- + H2O <=> 2 ADP + Orthophosphate + L-Glutamate + Carbamoyl phosphate (R00575, EC 6.3.5.5). Catalysed by carbamoyl-phosphate synthase / aspartate carbamoyltransferase / dihydroorotase: CAD.
* 2-Oxoglutaramate => 2-Oxoglutarate. 2-Oxoglutaramate + H2O <=> 2-Oxoglutarate + Ammonia (R00269, EC 3.5.1.3). Catalysed by omega-amidase: NIT2 (104055831).
* L-Glutamine => D-Glucosamine 6-phosphate. L-Glutamine + D-Fructose 6-phosphate <=> L-Glutamate + D-Glucosamine 6-phosphate (R00768, EC 2.6.1.16). Catalysed by glutamine---fructose-6-phosphate transaminase (isomerizing): GFPT2 (104059850), GFPT1 (104067022).
* L-Glutamine => 5-Phosphoribosylamine. 5-Phosphoribosylamine + Diphosphate + L-Glutamate <=> L-Glutamine + 5-Phospho-alpha-D-ribose 1-diphosphate + H2O (R01072, EC 2.4.2.14). Catalysed by amidophosphoribosyltransferase: PPAT (104067155).
* (S)-1-Pyrroline-5-carboxylate <=> L-Glutamate. (S)-1-Pyrroline-5-carboxylate + NAD+ + 2 H2O <=> L-Glutamate + NADH + H+ (R00707, EC 1.2.1.88). Catalysed by 1-pyrroline-5-carboxylate dehydrogenase: ALDH4A1 (104055110).
* (S)-1-Pyrroline-5-carboxylate <=> L-Glutamate. (S)-1-Pyrroline-5-carboxylate + NADP+ + 2 H2O <=> L-Glutamate + NADPH + H+ (R00708, EC 1.2.1.88). Catalysed by 1-pyrroline-5-carboxylate dehydrogenase: ALDH4A1.
* Citrate => beta-Citryl-L-glutamate. ATP + Citrate + L-Glutamate <=> ADP + Orthophosphate + beta-Citryl-L-glutamate (R10677, EC 6.3.1.17). Catalysed by beta-citrylglutamate/N-acetylaspartylglutamate synthase: RIMKLB (104060632).
* L-Alanine <=> Pyruvate. L-Alanine + 2-Oxoglutarate <=> Pyruvate + L-Glutamate (R00258, EC 2.6.1.2). Catalysed by alanine transaminase: GPT2 (104055749), GPT (104058217), 128851315.
* L-Alanine => Pyruvate. L-Alanine + Glyoxylate <=> Pyruvate + Glycine (R00369, EC 2.6.1.44). Catalysed by alanine-glyoxylate transaminase / (R)-3-amino-2-methylpropionate-pyruvate transaminase: AGXT2 (104063847); alanine-glyoxylate transaminase / serine-glyoxylate transaminase / serine-pyruvate transaminase: AGXT (104065296).
* 2-Oxosuccinamate => Oxaloacetate. 2-Oxosuccinamate + H2O <=> Oxaloacetate + Ammonia (R00348, EC 3.5.1.3). Catalysed by omega-amidase: NIT2.
* L-Aspartate <=> Oxaloacetate. L-Aspartate + 2-Oxoglutarate <=> Oxaloacetate + L-Glutamate (R00355, EC 2.6.1.1). Catalysed by aspartate aminotransferase, cytoplasmic: GOT1 (104059775); aspartate aminotransferase, mitochondrial: GOT2 (104068335).
* L-Aspartate => Oxaloacetate. L-Aspartate + H2O + Oxygen <=> Oxaloacetate + Ammonia + Hydrogen peroxide (R00357, EC 1.4.3.2). Catalysed by L-amino-acid oxidase: IL4I1 (104059733).
* D-Aspartate => Oxaloacetate. D-Aspartate + H2O + Oxygen <=> Oxaloacetate + Ammonia + Hydrogen peroxide (R00359, EC 1.4.3.1). Catalysed by D-aspartate oxidase: DDO (104062755).
* L-Asparagine => L-Aspartate. L-Asparagine + H2O <=> L-Aspartate + Ammonia (R00485, EC 3.5.1.1). Catalysed by L-asparaginase / beta-aspartyl-peptidase: ASRGL1 (104062660).
* L-Aspartate => N-Acetyl-L-aspartate. Acetyl-CoA + L-Aspartate <=> CoA + N-Acetyl-L-aspartate (R00487, EC 2.3.1.17). Catalysed by aspartate N-acetyltransferase: ASPNAT (104060243).
* N-Acetyl-L-aspartate => L-Aspartate. N-Acetyl-L-aspartate + H2O <=> Acetate + L-Aspartate (R00488, EC 3.5.1.15). Catalysed by aspartoacylase: ASPA (104057188).
* L-Aspartate <=> L-Asparagine. ATP + L-Aspartate + L-Glutamine + H2O <=> AMP + Diphosphate + L-Asparagine + L-Glutamate (R00578, EC 6.3.5.4). Catalysed by asparagine synthase (glutamine-hydrolysing): ASNS (104060910).
* L-Aspartate => N6-(1,2-Dicarboxyethyl)-AMP. GTP + IMP + L-Aspartate <=> GDP + Orthophosphate + N6-(1,2-Dicarboxyethyl)-AMP (R01135, EC 6.3.4.4). Catalysed by adenylosuccinate synthase: ADSS2 (104058201), ADSS1 (104059341).
* N6-(1,2-Dicarboxyethyl)-AMP => Fumarate. N6-(1,2-Dicarboxyethyl)-AMP <=> Fumarate + AMP (R01083, EC 4.3.2.2). Catalysed by adenylosuccinate lyase: ADSL (104055509).
* L-Aspartate => N-Carbamoyl-L-aspartate. Carbamoyl phosphate + L-Aspartate <=> Orthophosphate + N-Carbamoyl-L-aspartate (R01397, EC 2.1.3.2). Catalysed by carbamoyl-phosphate synthase / aspartate carbamoyltransferase / dihydroorotase: CAD.
* N-(L-Arginino)succinate => Fumarate. N-(L-Arginino)succinate <=> Fumarate + L-Arginine (R01086, EC 4.3.2.1). Catalysed by argininosuccinate lyase: 104056157, 104058660.
* N-Acetyl-L-aspartate => N-Acetylaspartylglutamate. ATP + N-Acetyl-L-aspartate + L-Glutamate <=> ADP + Orthophosphate + N-Acetylaspartylglutamate (R10678, EC 6.3.2.41). Catalysed by beta-citrylglutamate/N-acetylaspartylglutamate synthase: RIMKLB.
* N-Acetylaspartylglutamate => N-Acetyl-L-aspartate. N-Acetylaspartylglutamate + H2O <=> N-Acetyl-L-aspartate + L-Glutamate (R10687, EC 3.4.17.21). Catalysed by glutamate carboxypeptidase II (folate hydrolase 1): 104064197.
* N-Acetylaspartylglutamylglutamate => N-Acetylaspartylglutamate. N-Acetylaspartylglutamylglutamate + H2O <=> N-Acetylaspartylglutamate + L-Glutamate (R10688, EC 3.4.17.21). Catalysed by glutamate carboxypeptidase II (folate hydrolase 1): 104064197.

Compounds on the reference map, across all species:
Ammonia; Pyruvate; L-Glutamate; 2-Oxoglutarate; Oxaloacetate; L-Alanine; Succinate; L-Aspartate; L-Glutamine; Fumarate; L-Asparagine; Citrate; Carbamoyl phosphate; Succinate semialdehyde; 4-Aminobutanoate; D-Glucosamine 6-phosphate; D-Aspartate; N-Carbamoyl-L-aspartate; 2-Oxoglutaramate; N-Acetyl-L-aspartate; 2-Oxosuccinamate; 5-Phosphoribosylamine; N-(L-Arginino)succinate; N6-(1,2-Dicarboxyethyl)-AMP; (S)-1-Pyrroline-5-carboxylate; N-Acetylaspartylglutamate; beta-Citryl-L-glutamate; N-Acetylaspartylglutamylglutamate

Modules complete in this genome:
* GABA (gamma-Aminobutyrate) shunt (M00027)

Related pathways:
* Glycolysis / Gluconeogenesis; Citrate cycle (TCA cycle); Arginine biosynthesis; Purine metabolism; Pyrimidine metabolism; Glycine, serine and threonine metabolism; Arginine and proline metabolism; Histidine metabolism; beta-Alanine metabolism; D-Amino acid metabolism; Glutathione metabolism; Amino sugar and nucleotide sugar metabolism; Pyruvate metabolism; Glyoxylate and dicarboxylate metabolism; Butanoate metabolism; Nicotinate and nicotinamide metabolism; Pantothenate and CoA biosynthesis; Porphyrin metabolism; Nitrogen metabolism
